# Lipid metabolism > fatty acid biosynthesis > endoplasmic reticulum-localized fatty acid elongase (FAE) system > fatty acid elongation complex > condensing enzyme activities

Organism: Populus trichocarpa
Source: MapMan bin assignment (PLAZA 5.0)

Lipid metabolism > fatty acid biosynthesis > endoplasmic reticulum-localized fatty acid elongase (FAE) system > fatty acid elongation complex > condensing enzyme activities > 3-ketoacyl-CoA synthase (KCS) (31):
- LOC7478795 (3-ketoacyl-CoA synthase 1)
- LOC7467517 (3-ketoacyl-CoA synthase 11)
- LOC7458615 (3-ketoacyl-CoA synthase 19)
- LOC7488356 (3-ketoacyl-CoA synthase 6)
- LOC18102498 (3-ketoacyl-CoA synthase 11)
- LOC7491974 (3-ketoacyl-CoA synthase 10)
- LOC7473005 (3-ketoacyl-CoA synthase 7)
- LOC7485729 (3-ketoacyl-CoA synthase 12)
- Potri.008G048500
- LOC7461223 (3-ketoacyl-CoA synthase 4)
- LOC18102495 (3-ketoacyl-CoA synthase 20)
- LOC18104524 (3-ketoacyl-CoA synthase 19)
- Potri.019G091600
- LOC7464027 (3-ketoacyl-CoA synthase 4)
- LOC7489279 (3-ketoacyl-CoA synthase 12)
- LOC7471569 (3-ketoacyl-CoA synthase 11)
- LOC7476875 (3-ketoacyl-CoA synthase 20)
- LOC18105251 (3-ketoacyl-CoA synthase 1)
- LOC7459007 (3-ketoacyl-CoA synthase 11)
- LOC7455716 (3-ketoacyl-CoA synthase 4)
- LOC18104529 (3-ketoacyl-CoA synthase 19)
- LOC7489345 (3-ketoacyl-CoA synthase 6)
- LOC112328828 (3-ketoacyl-CoA synthase 11)
- LOC7481845 (3-ketoacyl-CoA synthase 6)
- LOC18102505 (3-ketoacyl-CoA synthase 11)
- LOC18099963 (3-ketoacyl-CoA synthase 15)
- Potri.010G080000
- LOC18102502 (3-ketoacyl-CoA synthase 11)
- LOC18109426 (3-ketoacyl-CoA synthase 11)
- LOC18104526 (3-ketoacyl-CoA synthase 19)
- LOC7478938 (3-ketoacyl-CoA synthase 7)

Lipid metabolism > fatty acid biosynthesis > endoplasmic reticulum-localized fatty acid elongase (FAE) system > fatty acid elongation complex > condensing enzyme activities > condensing enzyme (ELO) (4):
LOC18104997, LOC7461540, LOC7478004, LOC7480774

Identifier: 5.1.6.1.4
Parent bin: Lipid metabolism > fatty acid biosynthesis > endoplasmic reticulum-localized fatty acid elongase (FAE) system > fatty acid elongation complex
Child terms with annotated genes: Lipid metabolism > fatty acid biosynthesis > endoplasmic reticulum-localized fatty acid elongase (FAE) system > fatty acid elongation complex > condensing enzyme activities > 3-ketoacyl-CoA synthase (KCS) (31); Lipid metabolism > fatty acid biosynthesis > endoplasmic reticulum-localized fatty acid elongase (FAE) system > fatty acid elongation complex > condensing enzyme activities > condensing enzyme (ELO) (4)
